Organism: Streptosporangium canum. Proteins placed by automatic annotation (unreviewed entries).

Member: glucose-1-phosphate adenylyltransferase (EC 2.7.7.27). Genes: glgC (SAMN05216275_105236, A0A1I3LRF3)
  alpha-D-glucose 1-phosphate + ATP + H(+) = ADP-alpha-D-glucose + diphosphate [RHEA:12120]
Member: maltokinase (EC 2.7.1.175). Genes: SAMN05216275_111198 (A0A1I3TQR7)
  D-maltose + ATP = alpha-maltose 1-phosphate + ADP + H(+) [RHEA:31915]
Other members. Genes: glgB (SAMN05216275_111173, A0A1I3TP01)

Pathway: glycogen biosynthesis (glycan biosynthesis) in Streptosporangium canum.
